Organism: Mus musculus
Source: Rat Genome Database disease ontology annotations
Evidence codes: ISO sequence orthology

Genes annotated directly (1):
- C6: ISO from CTD; ISO from OMIM; ISO from ClinVar PMID:10632667

Disease: complement component 6 deficiency
A complement deficiency that is characterized by recurrent bacterial infections, has material basis in mutation in the C6 gene.
Identifier: DOID:0060299
Synonyms: C6D; C6 Deficiency; C6-RELATED DISORDERS
Parent terms: is a complement deficiency
